Metabolic network seed_Seed243277_1 of Vibrio cholerae serotype O1 (strain ATCC 39315 / El Tor Inaba N16961): one group of reactions.

- L-Glutamine amidohydrolase (rxn00189): L-glutamine + H2O => NH4(+) + L-glutamate [cytoplasm]. Genes: peg.3931
- Nicotinamide amidohydrolase (rxn00938): nicotinamide + H2O => nicotinate + NH4(+) [cytoplasm]. Genes: peg.3440
- N-Succinyl-LL-2,6-diaminoheptanedioate amidohydrolase (rxn01973): succinate + (2S,6S)-2,6-diaminopimelate <=> N-succinyl-(2S,6S)-2,6-diaminopimelate + H2O [cytoplasm]. Genes: peg.2124
- N-succinyl-L-glutamate amidohydrolase (rxn00291): N-succinyl-L-glutamate + H2O <=> succinate + L-glutamate [cytoplasm]. Genes: peg.1228
- R04336 (rxn03012): (S)-2-amino-6-oxoheptanedioate => H(+) + (S)-2,3,4,5-tetrahydrodipicolinate + H2O [cytoplasm]
- 1-(5-phospho-D-ribosyl)-AMP 1,6-hydrolase (rxn02835): 1-(5-phospho-beta-D-ribosyl)-5-[(5-phospho-beta-D-ribosylamino)methylideneamino]imidazole-4-carboxamide <=> 1-(5-phospho-beta-D-ribosyl)-5'-AMP + H2O [cytoplasm]. Genes: peg.1125
- L-Arginine iminohydrolase (rxn00395): L-arginine + H2O => NH4(+) + L-citrulline [cytoplasm]. Genes: peg.418
- dCMP aminohydrolase (rxn01217): H(+) + dCMP + H2O => dUMP + NH4(+) [cytoplasm]. Genes: peg.3567
- IMP 1,2-hydrolase (decyclizing) (rxn00832): IMP + H2O <=> 5-formamido-1-(5-phospho-D-ribosyl)imidazole-4-carboxamide [cytoplasm]. Genes: peg.273
- 5,10-Methenyltetrahydrofolate 5-hydrolase (decyclizing) (rxn01211): (6R)-10-formyltetrahydrofolate + H(+) <=> (6R)-5,10-methenyltetrahydrofolate + H2O [cytoplasm]. Genes: peg.4277 or peg.4280
- 2,5-Diaminopyrimidine nucleoside triphosphate mutase (rxn03421): 2,5-diamino-6-ribosylamino-4(3H)pyrimidinone 5'-triphosphate <=> 2,5-Diamino-6-(5'-triphosphoryl-3',4'-trihydroxy-2'-oxopentyl)-amino-4-oxopyrimidine [cytoplasm]. Genes: peg.4044
- GTP 8,9-hydrolase (rxn00302): GTP + 4 H(+) + H2O => Formamidopyrimidine nucleoside triphosphate [cytoplasm]. Genes: peg.4044
- formamidopyrimidine nucleoside triphosphate amidohydrolase (rxn03419): 2,5-diamino-6-ribosylamino-4(3H)pyrimidinone 5'-triphosphate + H(+) + formate <=> Formamidopyrimidine nucleoside triphosphate + H2O [cytoplasm]. Genes: peg.4044
- Adenosine aminohydrolase (rxn01137): adenosine + H(+) + H2O => inosine + NH4(+) [cytoplasm]. Genes: peg.2718
- 10-Formyltetrahydrofolate amidohydrolase (rxn00691): (6R)-10-formyltetrahydrofolate + H2O => (6S)-5,6,7,8-tetrahydrofolate + H(+) + formate [cytoplasm]. Genes: peg.1967
- 2-Amino-4-hydroxy-6-(erythro-1,2,3-trihydroxypropyl) dihydropteridine triphosphate hydrolase (rxn03174): 2,5-Diamino-6-(5'-triphosphoryl-3',4'-trihydroxy-2'-oxopentyl)-amino-4-oxopyrimidine => 7,8-Dihydroneopterin 3'-triphosphate + 3 H(+) + H2O [cytoplasm]. Genes: peg.4044
- D-glucosamine-6-phosphate aminohydrolase (ketol isomerizing) (rxn00552): alpha-D-glucosamine 6-phosphate + H2O => beta-D-fructose 6-phosphate + NH4(+) [cytoplasm]. Genes: peg.3750
- 4-imidazolone-5-propanoate amidohydrolase (rxn01642): 3-(4-oxo-4,5-dihydro-1H-imidazol-5-yl)propanoic acid + H2O => H(+) + N-formimidoyl-L-glutamate [cytoplasm]. Genes: peg.1191
- GTP 7,8-8,9-dihydrolase (diphosphate-forming) (rxn00300): GTP + 3 H2O => 2,5-diamino-6-hydroxy-4-(5-phosphoribosylamino)-pyrimidine + diphosphate + 2 H(+) + formate [cytoplasm]. Genes: peg.2241 or peg.4307
- 2,5-Diamino-6-hydroxy-4-(5-phosphoribosylamino)-pyrimidine 2-aminohydrolase (rxn02475): 2,5-diamino-6-hydroxy-4-(5-phosphoribosylamino)-pyrimidine + H(+) + H2O => 5-Amino-6--5-phosphoribosylaminouracil + NH4(+) [cytoplasm]. Genes: peg.2243
- GTP 7,8-8,9-dihydrolase (rxn00299): GTP + H2O => 7,8-Dihydroneopterin 3'-triphosphate + formate [cytoplasm]. Genes: peg.4044
- N-Acetyl-D-glucosamine-6-phosphate amidohydrolase (rxn01484): alpha-D-glucosamine 6-phosphate + acetate <=> N-acetyl-beta-D-glucosamine 6-phosphate + H2O [cytoplasm]. Genes: peg.1759 or peg.981
- Cytidine aminohydrolase (rxn01368): cytidine + H(+) + H2O => uridine + NH4(+) [cytoplasm]. Genes: peg.1217
- UDP-3-O-[(3R)-3-hydroxymyristoyl]-N-acetylglucosamine amidohydrolase (rxn03146): UDP-3-O-[(3R)-3-hydroxytetradecanoyl]-N-acetyl-alpha-D-glucosamine + H2O <=> UDP-3-O-[(3R)-3-hydroxytetradecanoyl]-alpha-D-glucosamine + acetate [cytoplasm]. Genes: peg.2367
- L-Asparagine amidohydrolase (rxn00342): L-asparagine + H2O => L-aspartate + NH4(+) [cytoplasm]. Genes: peg.1970
- N2-Acetyl-L-ornithine amidohydrolase (rxn00469): acetate + L-ornithine <=> N(2)-acetyl-L-ornithine + H2O [cytoplasm]. Genes: peg.2614
- Agmatine amidinohydrolase (rxn00858): urea + putrescine <=> agmatine + H2O [cytoplasm]. Genes: peg.3541
- urea-1-carboxylate amidohydrolase (rxn00002): urea-1-carboxylate + 3 H(+) + H2O => 2 CO2 + 2 NH4(+) [cytoplasm]. Genes: peg.3504 and peg.3505
- carbamate hydro-lyase (rxn05064): CO2 + NH4(+) <=> 2 H(+) + carbamate [cytoplasm]
- Deoxyadenosine aminohydrolase (rxn01858): H(+) + 2'-deoxyadenosine + H2O => NH4(+) + 2'-deoxyinosine [cytoplasm]. Genes: peg.2718
- Deoxycytidine aminohydrolase (rxn01800): H(+) + 2'-deoxycytidine + H2O => 2'-deoxyuridine + NH4(+) [cytoplasm]. Genes: peg.1217
- (S)-dihydroorotate amidohydrolase (rxn01465): (S)-dihydroorotate + H2O <=> N-carbamoyl-L-aspartate + H(+) [cytoplasm]. Genes: peg.4175
- N-Formimino-L-glutamate formiminohydrolase (rxn01639): formamide + L-glutamate => N-formimidoyl-L-glutamate + H2O [cytoplasm]. Genes: peg.1190

Group: Hydrolases: acting on carbon-nitrogen bonds, other than peptide bonds (EC 3.5)
